Oxidative Phosphorylation in Vibrio anguillarum 775
Subsystem of EMBL GEMs Vibrio anguillarum 775, a genome-scale metabolic model of Vibrio anguillarum 775. It holds 31 reactions and 33 genes.
The model file names no subsystems; reactions are grouped by the subsystem or pathway that their identifiers have in BiGG, VMH, KEGG or MetaCyc, so a group may be only a fragment of its pathway.

- ATP [cytosol] + H2O [cytosol] + Calcium [extracellular space] -> ADP [cytosol] + Calcium [cytosol] + H+ [cytosol] + Phosphate [cytosol]. Calcium transport via ABC system (EC 3.6.3.8), no gene assigned.
- 2 H+ [cytosol] + 0.5 O2 [cytosol] + Ubiquinol-8 [cytosol] -> H2O [cytosol] + Ubiquinone-8 [cytosol] + 2 H+ [extracellular space]. Cytochrome oxidase bd (ubiquinol-8: 2 protons), encoded by cydB and cydA.
- 2 H+ [cytosol] + 0.5 O2 [cytosol] + Ubiquinol-8 [cytosol] -> H2O [cytosol] + Ubiquinone-8 [cytosol] + 2 H+ [periplasm]. Cytochrome oxidase bd (ubiquinol-8: 2 protons) (periplasm), encoded by cydB and cydA.
- Glycerol 3-phosphate + Ubiquinone-8 -> Dihydroxyacetone phosphate + Ubiquinol-8 in the cytosol. Glycerol-3-phosphate dehydrogenase (ubiquinone-8), encoded by (WP_013867919.1 and glpC) or (glpA and WP_013867919.1 and glpC).
- L-Lactate + Ubiquinone-8 -> Pyruvate + Ubiquinol-8 in the cytosol. L-Lactate dehydrogenase (ubiquinone) (EC 1.1.2.3), encoded by WP_040122885.1.
- H+ + NADH + Ubiquinone-8 -> NAD+ + Ubiquinol-8 in the cytosol. NADH dehydrogenase (ubiquinone-8 ), encoded by WP_029189790.1.
- H+ + NADPH + Ubiquinone-8 -> NADP+ + Ubiquinol-8 in the cytosol. NADPH Quinone Reductase (Ubiquinone-8), encoded by WP_013868466.1.
- NAD+ + NADPH -> NADH + NADP+ in the cytosol. NAD transhydrogenase (EC 1.6.1.3), encoded by pntB and DD616_RS00115.
- 5 H+ + 3 NADH + Nitrite -> 2 H2O + 3 NAD+ + Ammonium in the cytosol. Nitrite Reductase (NADH) (EC 1.7.1.4), encoded by WP_013867928.1 and WP_013867929.1.
- FADH2 + Ubiquinone-8 -> FAD + Ubiquinol-8 in the cytosol. Succinate dehyrdogenase, encoded by sdhD and sdhC and sdhA and DD616_RS09060.
- NADH [cytosol] + NADP+ [cytosol] + 2 H+ [extracellular space] -> 2 H+ [cytosol] + NAD+ [cytosol] + NADPH [cytosol]. NAD(P) transhydrogenase (EC 1.6.1.1), encoded by pntB and DD616_RS00115.
- NADH [cytosol] + NADP+ [cytosol] + 2 H+ [periplasm] -> 2 H+ [cytosol] + NAD+ [cytosol] + NADPH [cytosol]. NAD(P) transhydrogenase (periplasm) (EC 1.6.1.1), encoded by pntB and DD616_RS00115.
- H+ + NADPH + Oxidized thioredoxin -> NADP+ + Reduced thioredoxin in the cytosol. Thioredoxin reductase (NADPH) (EC 1.8.1.9), encoded by WP_013867922.1 or trxB or (trxA and trxB) or (WP_013867922.1 and trxB).
- 0.5 O2 + 2 Ferrocytochrome c C42H53FeN8O6S2 -> H2O + 2 Ferricytochrome c in the cytosol. CYO1b, encoded by DD616_RS11595 and ccoP and ccoO and ccoN.
- 2 H+ [cytosol] + Ubiquinol-8 [cytosol] + 2 Ferricytochrome c [cytosol] -> Ubiquinone-8 [cytosol] + 2 H+ [periplasm] + 2 Ferrocytochrome c C42H53FeN8O6S2 [cytosol]. CYO1 KT, encoded by petA and WP_013856067.1 and WP_013856068.1.
- 2 H+ [cytosol] + Menaquinol 8 [cytosol] + 0.5 O2 [cytosol] -> H2O [cytosol] + Menaquinone 8 [cytosol] + 2 H+ [periplasm]. Cytochrome oxidase bd (menaquinol-8: 2 protons) (periplasm), encoded by cydB and cydA.
- Glycerol 3-phosphate + Menaquinone 8 -> Dihydroxyacetone phosphate + Menaquinol 8 in the cytosol. Glycerol-3-phosphate dehydrogenase (menaquinone-8), encoded by (WP_013867919.1 and glpC) or (glpA and WP_013867919.1 and glpC).
- Menaquinol 8 [cytosol] + Dimethyl sulfoxide [periplasm] -> Menaquinone 8 [cytosol] + Dimethyl sulfide [periplasm] + H2O [periplasm]. Dimethyl sulfoxide reductase (Menaquinol 8) (periplasm), no gene assigned.
- L-Lactate + Menaquinone 8 -> Menaquinol 8 + Pyruvate in the cytosol. L-Lactate dehydrogenase (menaquinone) (EC 1.1.2.3), encoded by WP_040122885.1.
- Menaquinol 8 [cytosol] + Tetrathionate [periplasm] -> Menaquinone 8 [cytosol] + 2 H+ [periplasm] + 2 Thiosulfate [periplasm]. Tetrathionate Dehydrogenase menaquinone 8  periplasm, no gene assigned.
- H+ + Menaquinone 8 + NADH -> Menaquinol 8 + NAD+ in the cytosol. NADH dehydrogenase (menaquinone-8 & 0 protons), encoded by WP_013856276.1 or WP_029189790.1.
- Menaquinol 8 [cytosol] + H+ [extracellular space] + Trimethylamine N-oxide [extracellular space] -> Menaquinone 8 [cytosol] + H2O [extracellular space] + Trimethylamine [extracellular space]. Trimethylamine N-oxide reductase (menaquinol 8), encoded by WP_013857047.1 and WP_029189743.1.
- H+ + Menaquinone 8 + NADPH -> Menaquinol 8 + NADP+ in the cytosol. NADPH Quinone Reductase (Menaquinone-8), encoded by WP_013856276.1 or WP_013868466.1.
- Menaquinol 8 [cytosol] + H+ [periplasm] + Trimethylamine N-oxide [periplasm] -> Menaquinone 8 [cytosol] + H2O [periplasm] + Trimethylamine [periplasm]. Trimethylamine N-oxide reductase (menaquinol 8) (periplasm), encoded by WP_013857047.1 and WP_029189743.1.
- Fumarate + Ubiquinol-8 -> Ubiquinone-8 + Succinate in the cytosol. Fumarate reductase, encoded by frdD and frdC and WP_013855867.1 and frdA.
- Ubiquinone-8 + Succinate -> Fumarate + Ubiquinol-8 in the cytosol. Succinate dehydrogenase (irreversible), encoded by sdhD and sdhC and sdhA and DD616_RS09060.
- 2-Demethylmenaquinone 8 + Glycerol 3-phosphate -> 2-Demethylmenaquinol 8 + Dihydroxyacetone phosphate in the cytosol. Glycerol-3-phosphate dehydrogenase (demethylmenaquinone-8) (EC 1.1.99.5), encoded by (WP_013867919.1 and glpC) or (glpA and WP_013867919.1 and glpC).
- 2-Demethylmenaquinol 8 [cytosol] + H+ [extracellular space] + Trimethylamine N-oxide [extracellular space] -> 2-Demethylmenaquinone 8 [cytosol] + H2O [extracellular space] + Trimethylamine [extracellular space]. Trimethylamine N-oxide reductase (demethylmenaquinol 8), encoded by WP_013857047.1 and WP_029189743.1.
- 2-Demethylmenaquinone 8 + H+ + NADH -> 2-Demethylmenaquinol 8 + NAD+ in the cytosol. NADH dehydrogenase (demethylmenaquinone-8 & 0 protons), encoded by WP_029189790.1.
- 2-Demethylmenaquinol 8 [cytosol] + H+ [periplasm] + Trimethylamine N-oxide [periplasm] -> 2-Demethylmenaquinone 8 [cytosol] + H2O [periplasm] + Trimethylamine [periplasm]. Trimethylamine N-oxide reductase (demethylmenaquinol 8) (periplasm), encoded by WP_013857047.1 and WP_029189743.1.
- 2-Demethylmenaquinone 8 + H+ + NADPH -> 2-Demethylmenaquinol 8 + NADP+ in the cytosol. NADPH Quinone Reductase (2-Demethylmenaquinone-8), encoded by WP_013868466.1.

Genes: DD616_RS11595, ccoP, ccoO, ccoN, petA, WP_013856067.1, WP_013856068.1, cydB, cydA, frdD, frdC, WP_013855867.1, frdA, WP_013867919.1, glpC, glpA, WP_040122885.1, WP_013856276.1, WP_029189790.1, WP_013868466.1, pntB, DD616_RS00115, WP_013867928.1, WP_013867929.1, sdhD, sdhC, sdhA, DD616_RS09060, WP_013857047.1, WP_029189743.1, WP_013867922.1, trxB, trxA